Glutamate metabolism in Microlunatus soli DSM 21800
Subsystem of EMBL GEMs Microlunatus soli DSM 21800, a genome-scale metabolic model of Microlunatus soli DSM 21800. It holds 4 reactions and 8 genes.
The model file names no subsystems; reactions are grouped by the subsystem or pathway that their identifiers have in BiGG, VMH, KEGG or MetaCyc, so a group may be only a fragment of its pathway.

reaction | equation | compartment | EC | gene rule | PMID
Glutamine synthetase | ATP + L-Glutamate + Ammonium => ADP + L-Glutamine + H+ + Phosphate | cytosol | 6.3.1.2 | WP_091521001.1 and WP_091521055.1 and WP_091525400.1 and WP_091532821.1 | -
Glutamate synthase (NADPH) | 2-Oxoglutarate + L-Glutamine + H+ + NADPH => 2 L-Glutamate + NADP+ | cytosol | 1.4.1.13 | WP_091530145.1 and WP_091530148.1 | -
Glutamate dehydrogenase  NAD | L-Glutamate + H2O + NAD+ => 2-Oxoglutarate + H+ + NADH + Ammonium | cytosol | 1.4.1.4 | WP_091518637.1 | -
Glutamate dehydrogenase (NADP) | L-Glutamate + H2O + NADP+ <=> 2-Oxoglutarate + H+ + NADPH + Ammonium | cytosol | 1.4.1.4 | WP_091531778.1 | -

Genes: WP_091521001.1, WP_091521055.1, WP_091525400.1, WP_091532821.1, WP_091518637.1, WP_091531778.1, WP_091530145.1, WP_091530148.1